EMBL GEMs Prevotella pallens ATCC 700821: Inorganic Ion Transport and Metabolism
Organism: Prevotella pallens ATCC 700821
23 reactions and 11 genes.
The model file names no subsystems; reactions are grouped by the subsystem or pathway that their identifiers have in BiGG, VMH, KEGG or MetaCyc, so a group may be only a fragment of its pathway.

- Calcium [cytosol] + Sodium [periplasm] <=> Sodium [cytosol] + Calcium [periplasm]. Calcium / sodium antiporter (1:1), encoded by WP_006045382.1.
- Cadmium [periplasm] => Cadmium [cytosol]. Cadmium (+2) transport in via permease (no H+), no gene assigned.
- H+ [cytosol] + 2 Chloride [periplasm] => 2 Chloride [cytosol] + H+ [periplasm]. Chloride transport out via proton antiport (2:1) (periplasm), encoded by WP_006045033.1.
- Co2+ [periplasm] => Co2+ [cytosol]. Cobalt transport in via permease (no H+), no gene assigned.
- ATP [cytosol] + H2O [cytosol] + Fe2+ [periplasm] => ADP [cytosol] + Fe2+ [cytosol] + H+ [cytosol] + Phosphate [cytosol]. Iron (II) transport via ABC system (periplasm), encoded by era [WP_006044373_1] or WP_006045474.1.
- ATP [cytosol] + H2O [cytosol] + Fe-enterobactin [periplasm] => ADP [cytosol] + Fe-enterobactin [cytosol] + H+ [cytosol] + Phosphate [cytosol]. Fe-enterobactin transport via ABC system (periplasm) (EC 3.6.3.34), no gene assigned.
- FADH2 + 2 Fe-enterobactin => 2 Enterochelin + FAD + 2 Fe2+ + 2 H+ in the cytosol. Fe-enterobactin reduction (Fe(III)-unloading), no gene assigned.
- Enterochelin [periplasm] + H+ [periplasm] => H+ [cytosol] + Enterochelin [extracellular space]. Enterochelin transport (secretion periplasm), no gene assigned.
- 2 H+ [cytosol] + Magnesium [periplasm] <=> Magnesium [cytosol] + 2 H+ [periplasm]. Magnesium (Mg+2) transport in/out via proton antiport (periplasm), no gene assigned.
- Mn2+ [periplasm] => Mn2+ [cytosol]. Manganese transport in via permease (no H+), no gene assigned.
- Sodium [cytosol] + H+ [periplasm] => H+ [cytosol] + Sodium [periplasm]. Sodium transport out via proton antiport (cytoplasm to periplasm), encoded by DX009_RS07625 [WP_006044415_1].
- Ammonium [periplasm] <=> Ammonium [cytosol]. Ammonia reversible transport (periplasm), spontaneous (no gene).
- Nickel [cytosol] + H+ [periplasm] => H+ [cytosol] + Nickel [periplasm]. Nickle (Ni+2) transport out via proton antiport (periplasm), no gene assigned.
- ATP [cytosol] + H2O [cytosol] + Salmochelin-S4-Fe-III [periplasm] => ADP [cytosol] + H+ [cytosol] + Phosphate [cytosol] + Salmochelin-S4-Fe-III [cytosol]. Salmochelin S4 Fe III transport via ABC system periplasm, no gene assigned.
- FADH2 + 2 Salmochelin-S4-Fe-III => FAD + 2 Fe2+ + 2 H+ + 2 Salmochelin-S4 in the cytosol. Salmochelin S4 Fe III reduction Fe III unloading, no gene assigned.
- H+ [periplasm] + Salmochelin-S4 [periplasm] => H+ [cytosol] + Salmochelin-S4 [extracellular space]. Salmochelin S4 transport secretion periplasm, no gene assigned.
- H+ [periplasm] + Sulfate [periplasm] => H+ [cytosol] + Sulfate [cytosol]. Sulfate transport in via proton symport (periplasm to cytoplasm), no gene assigned.
- ATP [cytosol] + Cu2+ [cytosol] + H2O [cytosol] => ADP [cytosol] + H+ [cytosol] + Phosphate [cytosol] + Cu2+ [periplasm]. Copper (Cu+2) ABC transporter (periplasm) (EC 3.6.3.4), encoded by WP_006044607.1.
- Cu2+ [periplasm] => Cu2+ [cytosol]. Copper transport in via permease (no H+), no gene assigned.
- H+ [periplasm] + Potassium [periplasm] => H+ [cytosol] + Potassium [cytosol]. Potassium transport in via proton symport (periplasm), encoded by WP_006044034.1 or WP_006044092.1 or (WP_006044091.1 and WP_006044092.1).
- Potassium [cytosol] + H+ [periplasm] => H+ [cytosol] + Potassium [periplasm]. Potassium transport out via proton antiport (periplasm), encoded by WP_006045381.1.
- ATP [cytosol] + H2O [cytosol] + Zinc [cytosol] => ADP [cytosol] + H+ [cytosol] + Phosphate [cytosol] + Zinc [periplasm]. Zinc (Zn+2) ABC transporter, efflux (periplasm) (EC 3.6.3.5), encoded by WP_040595355.1.
- Zinc [periplasm] => Zinc [cytosol]. Zinc transport in via permease (no H+), no gene assigned.